KDO(2)-lipid A biosynthesis in Sulfurirhabdus autotrophica

Class: Glycolipid biosynthesis. Proteins placed by automatic annotation (unreviewed entries).

Other members. Genes: acpP (EDC63_10133, A0A4R3YFU6)
